Fatty Acid Degradation in Lysobacter dokdonensis DS 58
Subsystem of EMBL GEMs Lysobacter dokdonensis DS 58, a genome-scale metabolic model of Lysobacter dokdonensis DS 58. It holds 3 reactions and 3 genes.
The model file names no subsystems; reactions are grouped by the subsystem or pathway that their identifiers have in BiGG, VMH, KEGG or MetaCyc, so a group may be only a fragment of its pathway.

reaction | equation | compartment | EC | gene rule | PMID
ACOAD1: Acyl-CoA dehydrogenase (butanoyl-CoA) | Crotonoyl-CoA + H+ + NADH -> Butanoyl-CoA + NAD+ | cytosol | 1.3.99.2 | WP_036164504.1 | -
ACOAD2: Acyl-CoA dehydrogenase (hexanoyl-CoA) | H+ + Trans-Hex-2-enoyl-CoA + NADH -> Hexanoyl-CoA (n-C6:0CoA) + NAD+ | cytosol | 1.3.1.44 | WP_036164504.1 or WP_036172014.1 | -
FACOAL140: Fatty acid  CoA ligase  tetradecanoate | ATP + CoA + Tetradecanoate (n-C14:0) -> AMP + Diphosphate + Tetradecanoyl-CoA (n-C14:0CoA) | cytosol | - | WP_036166093.1 | -

Genes: WP_036164504.1, WP_036172014.1, WP_036166093.1